Toluene degradation - Candidatus Methylopumilus universalis
KEGG pathway muv00623
Organism: Candidatus Methylopumilus universalis (Prokaryotes > Bacteria > Betaproteobacteria > Methylopumilus)
Derived from the reference map by orthology, which does not show that the pathway is active here.
Only part of this genome's gene assignments is listed here.
Class: Metabolism > Xenobiotics biodegradation and metabolism

Reactions:
3-Chloro-2-methyldienelactone => 3-Chloro-2-methylmaleylacetate. 3-Chloro-2-methyldienelactone + H2O <=> 3-Chloro-2-methylmaleylacetate (R09220, EC 3.1.1.45). Catalysed by carboxymethylenebutenolidase: FIT94_06280.
2-Chloro-5-methyl-cis-dienelactone => 2-Chloro-5-methylmaleylacetate. 2-Chloro-5-methyl-cis-dienelactone + H2O <=> 2-Chloro-5-methylmaleylacetate (R09222, EC 3.1.1.45). Catalysed by carboxymethylenebutenolidase: FIT94_06280.
